EMBL GEMs Leadbetterella byssophila DSM 17132: Pyruvate metabolism
Organism: Leadbetterella byssophila DSM 17132
6 reactions and 5 genes.
The model file names no subsystems; reactions are grouped by the subsystem or pathway that their identifiers have in BiGG, VMH, KEGG or MetaCyc, so a group may be only a fragment of its pathway.

1. Acetyl-CoA synthetase (ACS), EC 6.2.1.1
   Acetate + ATP + Coenzyme A -> Acetyl-CoA + AMP + Diphosphate  (cytosol)
   Genes: WP_013409657.1 or WP_013409822.1

2. Succinyl-CoA:acetate CoA transferase (SUCOAACTr), EC 2.8.3.18
   Acetate + Succinyl-CoA <-> Acetyl-CoA + Succinate  (cytosol)
   Genes: WP_013408027.1

3. Aldose reductase (acetol) (ALR3)
   Acetol + H+ + Nicotinamide adenine dinucleotide phosphate - reduced -> (S)-Propane-1,2-diol + Nicotinamide adenine dinucleotide phosphate  (cytosol)

4. (S)-Malate:(acceptor) oxidoreductase (DMALRED), EC 1.1.5.4
   Flavin adenine dinucleotide oxidized + L-Malate -> Flavin adenine dinucleotide reduced + Oxaloacetate  (cytosol)
   Genes: WP_013408055.1

5. Alcohol dehydrogenase  reverse rxn  acetaldehyde   ethanol (ALCD2ir), EC 1.1.1.71
   Acetaldehyde + H+ + Nicotinamide adenine dinucleotide - reduced -> Ethanol + Nicotinamide adenine dinucleotide  (cytosol)
   Genes: WP_013408059.1

6. Alcohol dehydrogenase (ethanol) (ALCD2x), EC 1.1.1.71
   Ethanol + Nicotinamide adenine dinucleotide <-> Acetaldehyde + H+ + Nicotinamide adenine dinucleotide - reduced  (cytosol)
   Genes: WP_013408059.1

Genes: WP_013409657.1, WP_013409822.1, WP_013408059.1, WP_013408055.1, WP_013408027.1